Flavobacterium psychrophilum FPS-F22

Carbohydrate-active enzymes of this genome, by CAZy family (locus or protein name [GenBank protein]).
Taxonomy ID: 96345
Lineage: cellular organisms; Bacteria; Pseudomonadati; FCB group; Bacteroidota/Chlorobiota group; Bacteroidota; Flavobacteriia; Flavobacteriales; Flavobacteriaceae; Flavobacterium
Glycoside Hydrolases (GH) in 9 proteins; GlycosylTransferases (GT) in 52 proteins; Carbohydrate Esterases (CE) in 4 proteins; Carbohydrate-Binding Modules (CBM) in 6 proteins

GH3 (1): H1R87_04080 [QRE62337.1]
GH5 (1): H1R87_05150 [QRE62526.1]
GH13 (1): H1R87_01530 [QRE61874.1]
GH23 (1): H1R87_07575 [QRE60886.1]
GH23+CBM50+CBM50+CBM50+CBM50 (1): H1R87_00155 [QRE61624.1]
GH25 (1): H1R87_09445 [QRE61220.1]
GH73 (1): H1R87_07030 [QRE60783.1]
GH73+CBM50 (1): H1R87_09305 [QRE61193.1]
GH171 (1): H1R87_10195 [QRE61356.1]
GT2 (23): H1R87_06820 [QRE60742.1]; H1R87_05720 [QRE60532.1]; H1R87_05165 [QRE62529.1]; H1R87_05700 [QRE60528.1]; H1R87_05740 [QRE60536.1]; H1R87_09555 [QRE61238.1]; H1R87_09675 [QRE61262.1]; H1R87_03235 [QRE62177.1]; H1R87_06815 [QRE60741.1]; H1R87_09550 [QRE61237.1]; H1R87_06670 [QRE60714.1]; H1R87_09505 [QRE61229.1]; H1R87_10090 [QRE61342.1]; H1R87_09500 [QRE61228.1]; H1R87_05690 [QRE60526.1]; H1R87_09570 [QRE61241.1]; H1R87_01070 [QRE61792.1]; H1R87_01760 [QRE61916.1]; H1R87_04580 [QRE62416.1]; H1R87_10085 [QRE61341.1]; H1R87_10500 [QRE62682.1]; H1R87_11450 [QRE61581.1]; H1R87_00835 [QRE61748.1]
GT4 (10): H1R87_05685 [QRE60525.1]; H1R87_09510 [QRE61230.1]; H1R87_07490 [QRE60870.1]; H1R87_09485 [QRE61225.1]; H1R87_06830 [QRE60744.1]; H1R87_04100 (BshA) [QRE62341.1]; H1R87_05725 [QRE60533.1]; H1R87_09480 [QRE61224.1]; H1R87_09560 [QRE61239.1]; H1R87_09650 [QRE61257.1]
GT5 (1): H1R87_00575 (fragment) [QRE61702.1]
GT9 (1): H1R87_11415 [QRE62695.1]
GT19 (1): H1R87_10730 (LpxB) [QRE61454.1]
GT28 (1): H1R87_07790 (MurG) [QRE60927.1]
GT30 (1): H1R87_08700 [QRE61083.1]
GT51 (4): H1R87_00185 [QRE61629.1]; H1R87_10375 (PbpC) [QRE61391.1]; H1R87_00530 [QRE61693.1]; H1R87_10830 (MtgA) [QRE61469.1]
GT119 (2): H1R87_11200 [QRE61538.1]; H1R87_07795 [QRE60928.1]
GTnc (8): H1R87_06510 [QRE60683.1]; H1R87_02335 [QRE62021.1]; H1R87_06835 [QRE60745.1]; H1R87_09575 [QRE61242.1]; H1R87_04005 [QRE62322.1]; H1R87_08850 [QRE61111.1]; H1R87_05145 [QRE62525.1]; H1R87_09540 [QRE61235.1]
CE4 (2): H1R87_10530 [QRE61417.1]; H1R87_01470 [QRE61866.1]
CE11 (1): H1R87_04960 [QRE62490.1]
CE14 (1): H1R87_03575 (Bshb1) [QRE62239.1]
CBM50 (1): H1R87_10005 (LysM) [QRE61326.1]
CBM50+CBM50+CBM50 (2): H1R87_06985 [QRE60774.1]; H1R87_09370 [QRE62672.1]
CBM50+CBM50+CBM50+CBM50 (1): H1R87_06990 [QRE60775.1]